Organism: Solanum tuberosum
Source: MapMan bin assignment (PLAZA 5.0)

Sulfate (9):
LOC102579112, LOC102587128, LOC102588333, LOC102593381, LOC102593763, LOC102594640, LOC102600029, LOC102601168, PGSC0003DMG400023663

Sulfite detoxification (1):
PGSC0003DMG400020212

MapMan bin: Nutrient uptake > sulfur assimilation
Identifier: 25.2
Parent bin: Nutrient uptake
Child terms with annotated genes: Nutrient uptake > sulfur assimilation > sulfate assimilation (9); Nutrient uptake > sulfur assimilation > sulfite detoxification (1)
